ANO2: predicted functional interactions
Reactome functional interaction network. Organism: Homo sapiens.

- ANO2 has a predicted functional interaction (classifier score) with ANO1 (0.90).